# N-Glycan biosynthesis - Torulaspora globosa
KEGG pathway tgb00510
Organism: Torulaspora globosa (Eukaryotes > Fungi > Ascomycetes > Saccharomycetes)
Projected from a reference pathway through KEGG orthologs, so not all of it need apply to this organism.
Class: Metabolism > Glycan biosynthesis and metabolism

[N-glycan precursor biosynthesis (module M00055, complete in this genome)]
Step 1: Dolichyl phosphate => N-Acetyl-D-glucosaminyldiphosphodolichol. UDP-N-acetyl-alpha-D-glucosamine + Dolichyl phosphate <=> UMP + N-Acetyl-D-glucosaminyldiphosphodolichol (R05969, EC 2.7.8.15). Catalysed by UDP-N-acetylglucosamine--dolichyl-phosphate N-acetylglucosaminephosphotransferase: HG536_0D01940.
Step 2: N-Acetyl-D-glucosaminyldiphosphodolichol => N,N'-Chitobiosyldiphosphodolichol. UDP-N-acetyl-D-glucosamine + N-Acetyl-D-glucosaminyldiphosphodolichol <=> UDP + N,N'-Chitobiosyldiphosphodolichol (R05970, EC 2.4.1.141). Catalysed by beta-1,4-N-acetylglucosaminyltransferase: HG536_0E05760; beta-1,4-N-acetylglucosaminyltransferase: HG536_0C03570.
Step 3: N,N'-Chitobiosyldiphosphodolichol => (GlcNAc)2 (Man)1 (PP-Dol)1. GDP-D-mannose + N,N'-Chitobiosyldiphosphodolichol <=> GDP + G00003 (R05972, EC 2.4.1.142). Catalysed by beta-1,4-mannosyltransferase: HG536_0B02170.
Step 4: (GlcNAc)2 (Man)1 (PP-Dol)1 => (GlcNAc)2 (Man)2 (PP-Dol)1. GDP-D-mannose + G00003 <=> GDP + G00004 (R05973, EC 2.4.1.132). Catalysed by alpha-1,3/alpha-1,6-mannosyltransferase: HG536_0E05370.
Step 5: (GlcNAc)2 (Man)2 (PP-Dol)1 => (GlcNAc)2 (Man)3 (PP-Dol)1. GDP-D-mannose + G00004 <=> GDP + G00005 (R06238, EC 2.4.1.257). Catalysed by alpha-1,3/alpha-1,6-mannosyltransferase: HG536_0E05370.
Step 6: (GlcNAc)2 (Man)3 (PP-Dol)1 => (GlcNAc)2 (Man)4 (PP-Dol)1. G00005 + GDP-D-mannose <=> G10526 + GDP (R06127, EC 2.4.1.131). Catalysed by alpha-1,2-mannosyltransferase: HG536_0B03250.
Step 7: (GlcNAc)2 (Man)4 (PP-Dol)1 => (GlcNAc)2 (Man)5 (PP-Dol)1. G10526 + GDP-D-mannose <=> G00006 + GDP (R06128, EC 2.4.1.131). Catalysed by alpha-1,2-mannosyltransferase: HG536_0B03250.
Step 8: (GlcNAc)2 (Man)5 (PP-Dol)1 => (GlcNAc)2 (Man)6 (PP-Dol)1. Dolichyl phosphate D-mannose + G00006 <=> Dolichyl phosphate + G10595 (R06258, EC 2.4.1.258). Catalysed by alpha-1,3-mannosyltransferase: HG536_0B04560.
Step 9: (GlcNAc)2 (Man)6 (PP-Dol)1 => (GlcNAc)2 (Man)7 (PP-Dol)1. Dolichyl phosphate D-mannose + G10595 <=> Dolichyl phosphate + G10596 (R06259, EC 2.4.1.259). Catalysed by alpha-1,2-mannosyltransferase: HG536_0D00420.
Step 10: (GlcNAc)2 (Man)7 (PP-Dol)1 => (GlcNAc)2 (Man)8 (PP-Dol)1. Dolichyl phosphate D-mannose + G10596 <=> Dolichyl phosphate + G10597 (R06260, EC 2.4.1.260). Catalysed by alpha-1,6-mannosyltransferase: HG536_0A09110.
Step 11: (GlcNAc)2 (Man)8 (PP-Dol)1 => (GlcNAc)2 (Man)9 (PP-Dol)1. Dolichyl phosphate D-mannose + G10597 <=> Dolichyl phosphate + G00007 (R06261, EC 2.4.1.261). Catalysed by alpha-1,2-mannosyltransferase: HG536_0D00420.
Step 12: From the substrate of step 1: Dolichyl phosphate => Dolichyl beta-D-glucosyl phosphate. UDP-glucose + Dolichyl phosphate <=> UDP + Dolichyl beta-D-glucosyl phosphate (R01005, EC 2.4.1.117). Catalysed by dolichyl-phosphate beta-glucosyltransferase: HG536_0D03950.
Step 13: Dolichyl beta-D-glucosyl phosphate + (GlcNAc)2 (Man)9 (PP-Dol)1 => (Glc)1 (GlcNAc)2 (Man)9 (PP-Dol)1. Dolichyl D-glucosyl phosphate + G00007 <=> Dolichyl phosphate + G10598 (R06262, EC 2.4.1.267). Catalysed by alpha-1,3-glucosyltransferase: HG536_0H04570.
Step 14: (Glc)1 (GlcNAc)2 (Man)9 (PP-Dol)1 => (Glc)2 (GlcNAc)2 (Man)9 (PP-Dol)1. Dolichyl D-glucosyl phosphate + G10598 <=> Dolichyl phosphate + G10599 (R06263, EC 2.4.1.265). Catalysed by alpha-1,3-glucosyltransferase: HG536_0H02560.
Step 15: (Glc)2 (GlcNAc)2 (Man)9 (PP-Dol)1 => (Glc)3 (GlcNAc)2 (Man)9 (PP-Dol)1. Dolichyl D-glucosyl phosphate + G10599 <=> Dolichyl phosphate + G00008 (R06264, EC 2.4.1.256). Catalysed by alpha-1,2-glucosyltransferase: HG536_0A01240.

[N-glycan precursor trimming (module M00073, complete in this genome)]
Step 1: (Glc)3 (GlcNAc)2 (Man)9 (Asn)1 => (Glc)2 (GlcNAc)2 (Man)9 (Asn)1. H2O + G00009 <=> beta-D-Glucose + G00171 (R05979, EC 3.2.1.106). Catalysed by mannosyl-oligosaccharide glucosidase: HG536_0D04640.
Step 2: (Glc)2 (GlcNAc)2 (Man)9 (Asn)1 => (Glc)1 (GlcNAc)2 (Man)9 (Asn)1. H2O + G00171 <=> D-Glucose + G00010 (R05980, EC 3.2.1.207). Catalysed by mannosyl-oligosaccharide alpha-1,3-glucosidase: HG536_0H03560.
Step 3: (Glc)1 (GlcNAc)2 (Man)9 (Asn)1 => (GlcNAc)2 (Man)9 (Asn)1. H2O + G00010 <=> D-Glucose + G00011 (R05981, EC 3.2.1.207). Catalysed by mannosyl-oligosaccharide alpha-1,3-glucosidase: HG536_0H03560.
Step 4: (GlcNAc)2 (Man)9 (Asn)1 => (GlcNAc)2 (Man)8 (Asn)1. H2O + G00011 <=> D-Mannose + G10694 (R06722, EC 3.2.1.209). Catalysed by endoplasmic reticulum Man9GlcNAc2 1,2-alpha-mannosidase: HG536_0C06190.
Step 5: (GlcNAc)2 (Man)8 (Asn)1 => (GlcNAc)2 (Man)5 (Asn)1. G10694 + 3 H2O <=> G00012 + 3 D-Mannose (R12479, EC 3.2.1.113). Catalysed by mannosyl-oligosaccharide alpha-1,2-mannosidase: HG536_0B06630.

[Further reactions]
(Glc)3 (GlcNAc)2 (Man)9 (PP-Dol)1 + Protein asparagine => Dolichyl diphosphate + (Glc)3 (GlcNAc)2 (Man)9 (Asn)1. Protein asparagine + G00008 <=> Dolichyl diphosphate + G00009 (R05976, EC 2.4.99.18). Catalysed by dolichyl-diphosphooligosaccharide---protein glycosyltransferase subunit 4: HG536_0D00550; dolichyl-diphosphooligosaccharide---protein glycosyltransferase: HG536_0D04560; dolichyl-diphosphooligosaccharide---protein glycosyltransferase subunit 1 (ribophorin I): HG536_0E04250; dolichyl-diphosphooligosaccharide---protein glycosyltransferase subunit 2 (ribophorin II): HG536_0A03030; dolichyl-diphosphooligosaccharide---protein glycosyltransferase subunit DAD1/OST2: HG536_0D03440; dolichyl-diphosphooligosaccharide---protein glycosyltransferase subunit 3/6: HG536_0A05710, HG536_0B02620; dolichyl-diphosphooligosaccharide---protein glycosyltransferase subunit DDOST/WBP1: HG536_0F03140; dolichyl-diphosphooligosaccharide---protein glycosyltransferase subunit 5: HG536_0D05730.
Dolichol => Dolichyl phosphate. CTP + Dolichol <=> CDP + Dolichyl phosphate (R01018, EC 2.7.1.108). Catalysed by dolichol kinase: HG536_0G01270.
GDP-mannose + Dolichyl phosphate => Dolichyl phosphate D-mannose. GDP-mannose + Dolichyl phosphate <=> GDP + Dolichyl phosphate D-mannose (R01009, EC 2.4.1.83). Catalysed by dolichol-phosphate mannosyltransferase: HG536_0F00350.
Dolichyl diphosphate => Dolichyl phosphate. Dolichyl diphosphate + H2O <=> Dolichyl phosphate + Orthophosphate (R01004, EC 3.6.1.43). Catalysed by dolichyldiphosphatase: HG536_0F02850.
Polyprenol => Dolichol. Dolichol + NADP+ <=> Polyprenol + NADPH + H+ (R12299, EC 1.3.1.94). Catalysed by 3-oxo-5-alpha-steroid 4-dehydrogenase 3 / polyprenol reductase: HG536_0C04850.
ditrans,polycis-Polyprenal => Dolichal. Dolichal + NADP+ <=> ditrans,polycis-Polyprenal + NADPH + H+ (R13444, EC 1.3.1.94). Catalysed by 3-oxo-5-alpha-steroid 4-dehydrogenase 3 / polyprenol reductase: HG536_0C04850.

[Interactions and regulation (reference wiring, genes placed by orthology)]
HG536_0C06190 [MAN1B] is linked to HG536_0B06630 [MAN1A_C] (relation type not given).

[Modules complete in this genome]
N-glycan precursor biosynthesis (M00055)
N-glycosylation by oligosaccharyltransferase (M00072)
N-glycan precursor trimming (M00073)
N-glycan biosynthesis, high-mannose type (M00074)
